Organism: Oryza glaberrima
Source: PlantRegMap (part 4 of 14)

Genes with the motif in their promoter, continued:
EPlOGLG00000033959, EPlOGLG00000033967, EPlOGLG00000033972, EPlOGLG00000033974, EPlOGLG00000033977, EPlOGLG00000033979, EPlOGLG00000033982, EPlOGLG00000033987, EPlOGLG00000033995, EPlOGLG00000033996, EPlOGLG00000034004, EPlOGLG00000034012, EPlOGLG00000034015, EPlOGLG00000034017, EPlOGLG00000034018, EPlOGLG00000034021, EPlOGLG00000034023, EPlOGLG00000034026, EPlOGLG00000034028, EPlOGLG00000034030, EPlOGLG00000034034, EPlOGLG00000034039, EPlOGLG00000034040, EPlOGLG00000034041, EPlOGLG00000034042,
EPlOGLG00000034046, EPlOGLG00000034047, EPlOGLG00000034048, EPlOGLG00000034051, EPlOGLG00000034058, EPlOGLG00000034059, EPlOGLG00000034060, EPlOGLG00000034061, EPlOGLG00000034062, EPlOGLG00000034063, EPlOGLG00000034065, EPlOGLG00000034066, EPlOGLG00000034067, EPlOGLG00000034068, EPlOGLG00000034071, EPlOGLG00000034072, EPlOGLG00000034078, EPlOGLG00000034079, EPlOGLG00000034083, EPlOGLG00000034089, EPlOGLG00000034092, EPlOGLG00000034093, EPlOGLG00000034094, EPlOGLG00000034096, EPlOGLG00000034099,
EPlOGLG00000034100, EPlOGLG00000034116, EPlOGLG00000034123, EPlOGLG00000034129, EPlOGLG00000034134, EPlOGLG00000034136, EPlOGLG00000034137, EPlOGLG00000034141, EPlOGLG00000034145, EPlOGLG00000034150, EPlOGLG00000034158, EPlOGLG00000034163, EPlOGLG00000034169, EPlOGLG00000034171, EPlOGLG00000034172, EPlOGLG00000034176, EPlOGLG00000034178, EPlOGLG00000034179, EPlOGLG00000034183, EPlOGLG00000034184, EPlOGLG00000034190, EPlOGLG00000034191, EPlOGLG00000034195, EPlOGLG00000034200, EPlOGLG00000034201,
EPlOGLG00000034206, EPlOGLG00000034208, EPlOGLG00000034217, EPlOGLG00000034221, EPlOGLG00000034225, EPlOGLG00000034227, EPlOGLG00000034233, EPlOGLG00000034234, EPlOGLG00000034238, EPlOGLG00000034239, EPlOGLG00000034240, EPlOGLG00000034243, EPlOGLG00000034251, EPlOGLG00000034252, EPlOGLG00000034258, EPlOGLG00000034261, EPlOGLG00000034264, EPlOGLG00000034265, EPlOGLG00000034269, EPlOGLG00000034272, EPlOGLG00000034274, EPlOGLG00000034275, EPlOGLG00000034278, EPlOGLG00000034280, EPlOGLG00000034282,
EPlOGLG00000034284, EPlOGLG00000034285, EPlOGLG00000034286, EPlOGLG00000034287, EPlOGLG00000034293, EPlOGLG00000034294, EPlOGLG00000034297, EPlOGLG00000034298, EPlOGLG00000034302, EPlOGLG00000034305, EPlOGLG00000034309, EPlOGLG00000034310, EPlOGLG00000034313, EPlOGLG00000034317, EPlOGLG00000034320, EPlOGLG00000034326, EPlOGLG00000034327, EPlOGLG00000034328, EPlOGLG00000034334, EPlOGLG00000034337, EPlOGLG00000034339, EPlOGLG00000034340, EPlOGLG00000034342, EPlOGLG00000034343, EPlOGLG00000034346,
EPlOGLG00000034358, EPlOGLG00000034360, EPlOGLG00000034362, EPlOGLG00000034367, EPlOGLG00000034371, EPlOGLG00000034372, EPlOGLG00000034379, EPlOGLG00000034387, EPlOGLG00000034398, EPlOGLG00000034401, EPlOGLG00000034402, EPlOGLG00000034406, EPlOGLG00000034407, EPlOGLG00000034408, EPlOGLG00000034413, EPlOGLG00000034423, EPlOGLG00000034424, EPlOGLG00000034427, EPlOGLG00000034428, EPlOGLG00000034429, EPlOGLG00000034431, EPlOGLG00000034432, EPlOGLG00000034436, EPlOGLG00000034438, EPlOGLG00000034442,
EPlOGLG00000034444, EPlOGLG00000034445, EPlOGLG00000034450, EPlOGLG00000034453, EPlOGLG00000034454, EPlOGLG00000034458, EPlOGLG00000034462, EPlOGLG00000034463, EPlOGLG00000034464, EPlOGLG00000034468, EPlOGLG00000034469, EPlOGLG00000034471, EPlOGLG00000034472, EPlOGLG00000034473, EPlOGLG00000034475, EPlOGLG00000034482, EPlOGLG00000034484, EPlOGLG00000034485, EPlOGLG00000034486, EPlOGLG00000034490, EPlOGLG00000034492, EPlOGLG00000034495, EPlOGLG00000034498, EPlOGLG00000034502, EPlOGLG00000034503,
EPlOGLG00000034515, EPlOGLG00000034519, EPlOGLG00000034520, EPlOGLG00000034522, EPlOGLG00000034524, EPlOGLG00000034526, EPlOGLG00000034528, EPlOGLG00000034529, EPlOGLG00000034532, EPlOGLG00000034536, EPlOGLG00000034542, EPlOGLG00000034550, EPlOGLG00000034558, EPlOGLG00000034559, EPlOGLG00000034560, EPlOGLG00000034561, EPlOGLG00000034562, EPlOGLG00000034563, EPlOGLG00000034567, EPlOGLG00000034569, EPlOGLG00000034570, EPlOGLG00000034572, EPlOGLG00000034573, EPlOGLG00000034580, EPlOGLG00000034581,
EPlOGLG00000034582, EPlOGLG00000034587, EPlOGLG00000034589, EPlOGLG00000034592, EPlOGLG00000034593, EPlOGLG00000034597, EPlOGLG00000034611, EPlOGLG00000034614, EPlOGLG00000034616, EPlOGLG00000034633, EPlOGLG00000034634, EPlOGLG00000034636, EPlOGLG00000034638, EPlOGLG00000034670, EPlOGLG00000034683, EPlOGLG00000034687, EPlOGLG00000034695, EPlOGLG00000034697, EPlOGLG00000034702, EPlOGLG00000034707, EPlOGLG00000034750, EPlOGLG00000034821, EPlOGLG00000034838, EPlOGLG00000034839, EPlOGLG00000034859,
EPlOGLG00000034872, EPlOGLG00000034873, EPlOGLG00000034881, EPlOGLG00000034901, EPlOGLG00000034911, EPlOGLG00000034915, EPlOGLG00000034918, EPlOGLG00000034927, EPlOGLG00000034931, EPlOGLG00000034939, EPlOGLG00000034955, EPlOGLG00000034960, EPlOGLG00000034969, EPlOGLG00000034975, EPlOGLG00000034978, EPlOGLG00000034996, EPlOGLG00000034999, EPlOGLG00000035002, EPlOGLG00000035005, EPlOGLG00000035015, EPlOGLG00000035016, EPlOGLG00000035021, EPlOGLG00000035028, EPlOGLG00000035037, EPlOGLG00000035048,
EPlOGLG00000035052, EPlOGLG00000035056, EPlOGLG00000035063, EPlOGLG00000035068, EPlOGLG00000035079, EPlOGLG00000035087, EPlOGLG00000035088, EPlOGLG00000035181, EPlOGLG00000035197, EPlOGLG00000035203, EPlOGLG00000035207, EPlOGLG00000035218, EPlOGLG00000035232, EPlOGLG00000035234, EPlOGLG00000035250, EPlOGLG00000035254, EPlOGLG00000035257, EPlOGLG00000035264, EPlOGLG00000035286, EPlOGLG00000035299, EPlOGLG00000035313, EPlOGLG00000035315, EPlOGLG00000035316, EPlOGLG00000035320, EPlOGLG00000035340,
EPlOGLG00000035343, EPlOGLG00000035345, EPlOGLG00000035355, EPlOGLG00000035376, EPlOGLG00000035378, EPlOGLG00000035415, EPlOGLG00000035423, EPlOGLG00000035434, EPlOGLG00000035458, EPlOGLG00000035463, EPlOGLG00000035467, EPlOGLG00000035470, EPlOGLG00000035473, EPlOGLG00000035474, EPlOGLG00000035477, EPlOGLG00000035491, EPlOGLG00000035498, EPlOGLG00000035499, EPlOGLG00000035500, EPlOGLG00000035501, EPlOGLG00000035504, EPlOGLG00000035506, EPlOGLG00000035507, EPlOGLG00000035514, EPlOGLG00000035521,
EPlOGLG00000035530, EPlOGLG00000035542, EPlOGLG00000035555, EPlOGLG00000035559, EPlOGLG00000035575, EPlOGLG00000035582, EPlOGLG00000035585, EPlOGLG00000035586, EPlOGLG00000035590, EPlOGLG00000035593, EPlOGLG00000035600, EPlOGLG00000035609, EPlOGLG00000035612, EPlOGLG00000035614, EPlOGLG00000035617, EPlOGLG00000035625, EPlOGLG00000035629, EPlOGLG00000035636, EPlOGLG00000035643, EPlOGLG00000035648, EPlOGLG00000035651, EPlOGLG00000035652, EPlOGLG00000035656, EPlOGLG00000035664, EPlOGLG00000035691,
EPlOGLG00000035707, EPlOGLG00000035719, EPlOGLG00000035726, EPlOGLG00000035748, EPlOGLG00000035795, EPlOGLG00000035808, EPlOGLG00000035814, EPlOGLG00000035817, EPlOGLG00000035826, EPlOGLG00000035830, EPlOGLG00000035831, EPlOGLG00000035832, EPlOGLG00000035838, EPlOGLG00000035842, EPlOGLG00000035844, EPlOGLG00000035845, EPlOGLG00000035846, EPlOGLG00000035848, EPlOGLG00000035850, EPlOGLG00000035851, EPlOGLG00000035853, EPlOGLG00000035859, EPlOGLG00000035860, EPlOGLG00000035861, EPlOGLG00000035862,
EPlOGLG00000035863, EPlOGLG00000035865, EPlOGLG00000035867, EPlOGLG00000035869, EPlOGLG00000035875, EPlOGLG00000035876, EPlOGLG00000035878, EPlOGLG00000035881, EPlOGLG00000035884, EPlOGLG00000035887, EPlOGLG00000035888, EPlOGLG00000035889, EPlOGLG00000035892, EPlOGLG00000035893, EPlOGLG00000035898, EPlOGLG00000035899, EPlOGLG00000035915, EPlOGLG00000035919, EPlOGLG00000035921, EPlOGLG00000035927, EPlOGLG00000035928, EPlOGLG00000035932, EPlOGLG00000035933, EPlOGLG00000035935, EPlOGLG00000035951,
EPlOGLG00000035970, EPlOGLG00000035980, EPlOGLG00000035982, EPlOGLG00000035986, EPlOGLG00000035995, EPlOGLG00000036003, EPlOGLG00000036005, EPlOGLG00000036008, EPlOGLG00000036011, EPlOGLG00000036012, EPlOGLG00000036015, EPlOGLG00000036031, EPlOGLG00000036059, EPlOGLG00000036064, EPlOGLG00000036068, EPlOGLG00000036073, EPlOGLG00000036074, EPlOGLG00000036075, EPlOGLG00000036079, EPlOGLG00000036097, EPlOGLG00000036107, EPlOGLG00000036119, EPlOGLG00000036123, EPlOGLG00000036125, EPlOGLG00000036130,
EPlOGLG00000036140, EPlOGLG00000036141, EPlOGLG00000036142, EPlOGLG00000036143, EPlOGLG00000036144, EPlOGLG00000036146, EPlOGLG00000036147, EPlOGLG00000036148, EPlOGLG00000036149, EPlOGLG00000036150, EPlOGLG00000036151, EPlOGLG00000036152, EPlOGLG00000036153, EPlOGLG00000036156, EPlOGLG00000036158, EPlOGLG00000036160, EPlOGLG00000036171, EPlOGLG00000036173, EPlOGLG00000036174, EPlOGLG00000036180, EPlOGLG00000036209, EPlOGLG00000036210, EPlOGLG00000036225, EPlOGLG00000036237, EPlOGLG00000036247,
EPlOGLG00000036294, EPlOGLG00000036296, EPlOGLG00000036310, EPlOGLG00000036318, EPlOGLG00000036319, EPlOGLG00000036320, EPlOGLG00000036323, EPlOGLG00000036324, EPlOGLG00000036328, EPlOGLG00000036331, EPlOGLG00000036335, EPlOGLG00000036343, EPlOGLG00000036349, EPlOGLG00000036353, EPlOGLG00000036359, EPlOGLG00000036371, EPlOGLG00000036386, EPlOGLG00000036396, EPlOGLG00000036410, EPlOGLG00000036411, EPlOGLG00000036412, EPlOGLG00000036414, EPlOGLG00000036415, EPlOGLG00000036421, EPlOGLG00000036426,
EPlOGLG00000036429, EPlOGLG00000036433, EPlOGLG00000036454, EPlOGLG00000036462, EPlOGLG00000036465, EPlOGLG00000036468, EPlOGLG00000036470, EPlOGLG00000036474, EPlOGLG00000036475, EPlOGLG00000036476, EPlOGLG00000036537, EPlOGLG00000036560, EPlOGLG00000036561, EPlOGLG00000036570, EPlOGLG00000036573, EPlOGLG00000036617, EPlOGLG00000036677, EPlOGLG00000036705, EPlOGLG00000036708, EPlOGLG00000036730, EPlOGLG00000036753, EPlOGLG00000036769, EPlOGLG00000036793, EPlOGLG00000036794, EPlOGLG00000036809,
EPlOGLG00000036817, EPlOGLG00000036824, EPlOGLG00000036835, EPlOGLG00000036872, EPlOGLG00000036888, EPlOGLG00000036891, EPlOGLG00000036892, EPlOGLG00000036893, EPlOGLG00000036899, EPlOGLG00000036915, EPlOGLG00000036923, EPlOGLG00000036935, EPlOGLG00000036949, EPlOGLG00000036956, EPlOGLG00000036975, EPlOGLG00000036978, EPlOGLG00000036979, EPlOGLG00000037005, EPlOGLG00000037088, EPlOGLG00000037091, EPlOGLG00000037101, EPlOGLG00000037103, EPlOGLG00000037134, EPlOGLG00000037136, EPlOGLG00000037147,
EPlOGLG00000037171, EPlOGLG00000037176, EPlOGLG00000037179, EPlOGLG00000037191, EPlOGLG00000037192, EPlOGLG00000037198, EPlOGLG00000037203, EPlOGLG00000037217, EPlOGLG00000037253, EPlOGLG00000037261, EPlOGLG00000037274, EPlOGLG00000037276, EPlOGLG00000037280, EPlOGLG00000037289, EPlOGLG00000037306, EPlOGLG00000037311, EPlOGLG00000037316, EPlOGLG00000037350, EPlOGLG00000037363, EPlOGLG00000037371, EPlOGLG00000037393, EPlOGLG00000037396, EPlOGLG00000037399, EPlOGLG00000037416, EPlOGLG00000037420,
EPlOGLG00000037427, EPlOGLG00000037468, EPlOGLG00000037469, EPlOGLG00000037479, EPlOGLG00000037486, EPlOGLG00000037490, EPlOGLG00000037500, EPlOGLG00000037501, EPlOGLG00000037539, EPlOGLG00000037541, EPlOGLG00000037553, EPlOGLG00000037562, EPlOGLG00000037569, EPlOGLG00000037577, EPlOGLG00000037583, EPlOGLG00000037588, EPlOGLG00000037593, EPlOGLG00000037599, EPlOGLG00000037605, EPlOGLG00000037621, EPlOGLG00000037631, EPlOGLG00000037632, EPlOGLG00000037638, EPlOGLG00000037645, EPlOGLG00000037655,
EPlOGLG00000037656, EPlOGLG00000037663, EPlOGLG00000037687, EPlOGLG00000037693, EPlOGLG00000037711, EPlOGLG00000037733, EPlOGLG00000037751, EPlOGLG00000037800, EPlOGLG00000037804, EPlOGLG00000037825, EPlOGLG00000037853, EPlOGLG00000037882, EPlOGLG00000037889, EPlOGLG00000037903, EPlOGLG00000037908, EPlOGLG00000037909, EPlOGLG00000037911, EPlOGLG00000037918, EPlOGLG00000037923, EPlOGLG00000037925, EPlOGLG00000037934, EPlOGLG00000037948, EPlOGLG00000037966, EPlOGLG00000037990, EPlOGLG00000038018,
EPlOGLG00000038030, EPlOGLG00000038031, EPlOGLG00000038033, EPlOGLG00000038046, EPlOGLG00000038086, EPlOGLG00000038087, EPlOGLG00000038101, EPlOGLG00000038133, EPlOGLG00000038137, EPlOGLG00000038139, EPlOGLG00000038142, EPlOGLG00000038150, EPlOGLG00000038156, EPlOGLG00000038157, EPlOGLG00000038158, EPlOGLG00000038161, EPlOGLG00000038162, EPlOGLG00000038163, EPlOGLG00000038164, EPlOGLG00000038166, EPlOGLG00000038167, EPlOGLG00000038168, EPlOGLG00000038169, EPlOGLG00000038171, EPlOGLG00000038172,
EPlOGLG00000038174, EPlOGLG00000038176, EPlOGLG00000038179, EPlOGLG00000038187, EPlOGLG00000038191, EPlOGLG00000038193, EPlOGLG00000038197, EPlOGLG00000038198, EPlOGLG00000038206, EPlOGLG00000038207, EPlOGLG00000038208, EPlOGLG00000038211, EPlOGLG00000038222, EPlOGLG00000038227, EPlOGLG00000038235, EPlOGLG00000038236, EPlOGLG00000038238, EPlOGLG00000038250, EPlOGLG00000038252, EPlOGLG00000038258, EPlOGLG00000038260, EPlOGLG00000038261, EPlOGLG00000038284, EPlOGLG00000038290, EPlOGLG00000038305,
EPlOGLG00000038328, EPlOGLG00000038353, EPlOGLG00000038373, EPlOGLG00000038414, EPlOGLG00000038449, EPlOGLG00000038452, EPlOGLG00000038456, EPlOGLG00000038489, EPlOGLG00000038505, EPlOGLG00000038507, EPlOGLG00000038508, EPlOGLG00000038509, EPlOGLG00000038521, EPlOGLG00000038524, EPlOGLG00000038529, EPlOGLG00000038538, EPlOGLG00000038561, EPlOGLG00000038572, EPlOGLG00000038600, EPlOGLG00000038644, EPlOGLG00000038645, EPlOGLG00000038646, EPlOGLG00000038649, EPlOGLG00000038650, EPlOGLG00000038651,
EPlOGLG00000038652, EPlOGLG00000038653, EPlOGLG00000038654, EPlOGLG00000038655, EPlOGLG00000038656, EPlOGLG00000038657, EPlOGLG00000038658, EPlOGLG00000038659, EPlOGLG00000038661, EPlOGLG00000038663, EPlOGLG00000038675, EPlOGLG00000038678, EPlOGLG00000038687, EPlOGLG00000038716, EPlOGLG00000038724, EPlOGLG00000038747, EPlOGLG00000038758, EPlOGLG00000038790, EPlOGLG00000038798, EPlOGLG00000038834, EPlOGLG00000038844, EPlOGLG00000038846, EPlOGLG00000038849, EPlOGLG00000038858, EPlOGLG00000038880,
EPlOGLG00000038892, EPlOGLG00000038894, EPlOGLG00000038895, EPlOGLG00000038896, EPlOGLG00000038897, EPlOGLG00000038900, EPlOGLG00000038906, EPlOGLG00000038914, EPlOGLG00000038921, EPlOGLG00000038924, EPlOGLG00000038929, EPlOGLG00000038932, EPlOGLG00000038935, EPlOGLG00000038942, EPlOGLG00000038962, EPlOGLG00000038965, EPlOGLG00000038989, EPlOGLG00000039007, EPlOGLG00000039032, EPlOGLG00000039051, EPlOGLG00000039062, EPlOGLG00000039066, EPlOGLG00000039110, EPlOGLG00000039129, EPlOGLG00000039190,
EPlOGLG00000039206, EPlOGLG00000039213, EPlOGLG00000039223, EPlOGLG00000039272, EPlOGLG00000039274, EPlOGLG00000039275, EPlOGLG00000039278, EPlOGLG00000039284, EPlOGLG00000039291, EPlOGLG00000039292, EPlOGLG00000039332, EPlOGLG00000039348, EPlOGLG00000039361, EPlOGLG00000039366, EPlOGLG00000039380, EPlOGLG00000039434, EPlOGLG00000039443, EPlOGLG00000039448, EPlOGLG00000039455, EPlOGLG00000039485, EPlOGLG00000039492, EPlOGLG00000039497, EPlOGLG00000039498, EPlOGLG00000039511, EPlOGLG00000039521,
EPlOGLG00000039522, EPlOGLG00000039535, EPlOGLG00000039541, EPlOGLG00000039559, EPlOGLG00000039565, EPlOGLG00000039566, EPlOGLG00000039568, EPlOGLG00000039575, EPlOGLG00000039583, EPlOGLG00000039588, EPlOGLG00000039589, EPlOGLG00000039592, EPlOGLG00000039612, EPlOGLG00000039614, EPlOGLG00000039622, EPlOGLG00000039624, EPlOGLG00000039631, EPlOGLG00000039639, EPlOGLG00000039646, EPlOGLG00000039655, EPlOGLG00000039665, EPlOGLG00000039669, EPlOGLG00000039708, EPlOGLG00000039713, EPlOGLG00000039721,
EPlOGLG00000039725, EPlOGLG00000039752, EPlOGLG00000039760, EPlOGLG00000039776, EPlOGLG00000039784, EPlOGLG00000039788, EPlOGLG00000039789, EPlOGLG00000039792, EPlOGLG00000039798, EPlOGLG00000039816, EPlOGLG00000039841, EPlOGLG00000039847, EPlOGLG00000039852, EPlOGLG00000039854, EPlOGLG00000039860, EPlOGLG00000039873, EPlOGLG00000039875, EPlOGLG00000039879, EPlOGLG00000039880, EPlOGLG00000039912, EPlOGLG00000039958, EPlOGLG00000039963, EPlOGLG00000039974, EPlOGLG00000039988, EPlOGLG00000040007,
EPlOGLG00000040014, EPlOGLG00000040017, EPlOGLG00000040029, EPlOGLG00000040031, EPlOGLG00000040042, EPlOGLG00000040045, EPlOGLG00000040052, EPlOGLG00000040061, EPlOGLG00000040069, EPlOGLG00000040071, EPlOGLG00000040077, EPlOGLG00000040088, EPlOGLG00000040098, EPlOGLG00000040133, EPlOGLG00000040151, EPlOGLG00000040152, EPlOGLG00000040162, EPlOGLG00000040202, EPlOGLG00000040220, EPlOGLG00000040227, EPlOGLG00000040228, EPlOGLG00000040244, EPlOGLG00000040249, EPlOGLG00000040255, EPlOGLG00000040271,
EPlOGLG00000040312, EPlOGLG00000040332, EPlOGLG00000040334, EPlOGLG00000040335, EPlOGLG00000040345, EPlOGLG00000040349, EPlOGLG00000040354, EPlOGLG00000040357, EPlOGLG00000040359, EPlOGLG00000040363, EPlOGLG00000040364, EPlOGLG00000040382, EPlOGLG00000040383, EPlOGLG00000040389, EPlOGLG00000040403, EPlOGLG00000040406, EPlOGLG00000040410, EPlOGLG00000040417, EPlOGLG00000040418, EPlOGLG00000040425, EPlOGLG00000040454, EPlOGLG00000040486, EPlOGLG00000040540, EPlOGLG00000040579, EPlOGLG00000040583,
EPlOGLG00000040586, EPlOGLG00000040588, EPlOGLG00000040601, EPlOGLG00000040607, EPlOGLG00000040609, EPlOGLG00000040611, EPlOGLG00000040612, EPlOGLG00000040623, EPlOGLG00000040625, EPlOGLG00000040628, EPlOGLG00000040634, EPlOGLG00000040656, EPlOGLG00000040666, EPlOGLG00000040671, EPlOGLG00000040685, EPlOGLG00000040689, EPlOGLG00000040691, EPlOGLG00000040695, EPlOGLG00000040696, EPlOGLG00000040697, EPlOGLG00000040698, EPlOGLG00000040699, EPlOGLG00000040706, EPlOGLG00000040719, EPlOGLG00000040724,
EPlOGLG00000040726, EPlOGLG00000040752, EPlOGLG00000040753, EPlOGLG00000040795, EPlOGLG00000040801, EPlOGLG00000040806, EPlOGLG00000040813, EPlOGLG00000040816, EPlOGLG00000040821, EPlOGLG00000040825, EPlOGLG00000040831, EPlOGLG00000040833, EPlOGLG00000040846, EPlOGLG00000040860, EPlOGLG00000040864, EPlOGLG00000040879, EPlOGLG00000040910, EPlOGLG00000040911, EPlOGLG00000040922, EPlOGLG00000040924, EPlOGLG00000040939, EPlOGLG00000040941, EPlOGLG00000040943, EPlOGLG00000040947, EPlOGLG00000040952,
EPlOGLG00000040954, EPlOGLG00000040957, EPlOGLG00000040969, EPlOGLG00000040973, EPlOGLG00000040976, EPlOGLG00000040981, EPlOGLG00000040982, EPlOGLG00000040986, EPlOGLG00000040989, EPlOGLG00000040995, EPlOGLG00000040997, EPlOGLG00000041001, EPlOGLG00000041002, EPlOGLG00000041003, EPlOGLG00000041006, EPlOGLG00000041011, EPlOGLG00000041013, EPlOGLG00000041015, EPlOGLG00000041017, EPlOGLG00000041020, EPlOGLG00000041022, EPlOGLG00000041024, EPlOGLG00000041025, EPlOGLG00000041029, EPlOGLG00000041030,
EPlOGLG00000041033, EPlOGLG00000041035, EPlOGLG00000041039, EPlOGLG00000041040, EPlOGLG00000041041, EPlOGLG00000041044, EPlOGLG00000041045, EPlOGLG00000041047, EPlOGLG00000041054, EPlOGLG00000041055, EPlOGLG00000041063, EPlOGLG00000041068, EPlOGLG00000041071, EPlOGLG00000041075, EPlOGLG00000041077, EPlOGLG00000041082, EPlOGLG00000041083, EPlOGLG00000041096, EPlOGLG00000041104, EPlOGLG00000041122, EPlOGLG00000041133, EPlOGLG00000041139, EPlOGLG00000041152, EPlOGLG00000041169, EPlOGLG00000041170,
EPlOGLG00000041173, EPlOGLG00000041189, G15, G27-6, LSM8, MCM7, MED20, MENG, MLO, Ogl11g0018M24_2, Ogl11g0031P10_17, Ogl11g0039H06_13, Ogl11g0039H06_23, Ogl11g0041H03_3, Ogl12g0016G16_14, Ogl12g0016G16_8, Ogl12g0021P10_5, Ogl12g0041P16_9, Ogla0116K10.2, ORGLA01G0000200, ORGLA01G0000300, ORGLA01G0000500, ORGLA01G0000700, ORGLA01G0000800, ORGLA01G0001100,
ORGLA01G0001400, ORGLA01G0001500, ORGLA01G0001600, ORGLA01G0001700, ORGLA01G0001900, ORGLA01G0002500, ORGLA01G0002600, ORGLA01G0002800, ORGLA01G0002900, ORGLA01G0003000, ORGLA01G0003300, ORGLA01G0003500, ORGLA01G0003800, ORGLA01G0003900, ORGLA01G0004100, ORGLA01G0004300, ORGLA01G0004400, ORGLA01G0004500, ORGLA01G0004700, ORGLA01G0005000, ORGLA01G0005100, ORGLA01G0005600, ORGLA01G0005700, ORGLA01G0006000, ORGLA01G0006500,
ORGLA01G0006600, ORGLA01G0006900, ORGLA01G0007500, ORGLA01G0007600, ORGLA01G0007700, ORGLA01G0007800, ORGLA01G0008000, ORGLA01G0008100, ORGLA01G0008300, ORGLA01G0008400, ORGLA01G0009000, ORGLA01G0009800, ORGLA01G0009900, ORGLA01G0010000, ORGLA01G0010500, ORGLA01G0010700, ORGLA01G0011100, ORGLA01G0011400, ORGLA01G0011500, ORGLA01G0011800, ORGLA01G0011900, ORGLA01G0012000, ORGLA01G0012100, ORGLA01G0012200, ORGLA01G0012300,
ORGLA01G0012400, ORGLA01G0012600, ORGLA01G0012800, ORGLA01G0013100, ORGLA01G0013200, ORGLA01G0013300, ORGLA01G0013600, ORGLA01G0013700, ORGLA01G0013800, ORGLA01G0013900, ORGLA01G0014200, ORGLA01G0014300, ORGLA01G0015300, ORGLA01G0015500, ORGLA01G0015800, ORGLA01G0015900, ORGLA01G0016000, ORGLA01G0016100, ORGLA01G0016200, ORGLA01G0016300, ORGLA01G0016700, ORGLA01G0016900, ORGLA01G0017200, ORGLA01G0017500, ORGLA01G0017600,
ORGLA01G0017800, ORGLA01G0018200, ORGLA01G0018300, ORGLA01G0018400, ORGLA01G0018700, ORGLA01G0019000, ORGLA01G0019100, ORGLA01G0019500, ORGLA01G0019600, ORGLA01G0019800, ORGLA01G0020200, ORGLA01G0021100, ORGLA01G0021600, ORGLA01G0021800, ORGLA01G0022000, ORGLA01G0022100, ORGLA01G0022200, ORGLA01G0022300, ORGLA01G0022700, ORGLA01G0022800, ORGLA01G0022900, ORGLA01G0023000, ORGLA01G0023100, ORGLA01G0023200, ORGLA01G0023300,
ORGLA01G0023700, ORGLA01G0023800, ORGLA01G0023900, ORGLA01G0024000, ORGLA01G0024200, ORGLA01G0024800, ORGLA01G0024900, ORGLA01G0025000, ORGLA01G0025100, ORGLA01G0025200, ORGLA01G0025400, ORGLA01G0025500, ORGLA01G0025900, ORGLA01G0026000, ORGLA01G0026100, ORGLA01G0026200, ORGLA01G0026300, ORGLA01G0026600, ORGLA01G0026800, ORGLA01G0026900, ORGLA01G0027800, ORGLA01G0027900, ORGLA01G0028700, ORGLA01G0028800, ORGLA01G0028900,
ORGLA01G0029000, ORGLA01G0029100, ORGLA01G0029200, ORGLA01G0029500, ORGLA01G0029900, ORGLA01G0030200, ORGLA01G0030300, ORGLA01G0030400, ORGLA01G0030500, ORGLA01G0031500, ORGLA01G0031700, ORGLA01G0031800, ORGLA01G0031900, ORGLA01G0032100, ORGLA01G0032200, ORGLA01G0032400, ORGLA01G0032500, ORGLA01G0032600, ORGLA01G0032700, ORGLA01G0032800, ORGLA01G0032900, ORGLA01G0033300, ORGLA01G0033400, ORGLA01G0033500, ORGLA01G0033800,
ORGLA01G0034100, ORGLA01G0034200, ORGLA01G0034300, ORGLA01G0034500, ORGLA01G0034600, ORGLA01G0035900, ORGLA01G0036000, ORGLA01G0036100, ORGLA01G0036200, ORGLA01G0036400, ORGLA01G0036500, ORGLA01G0036600, ORGLA01G0036700, ORGLA01G0036900, ORGLA01G0037000, ORGLA01G0037100, ORGLA01G0037200, ORGLA01G0037300, ORGLA01G0037400, ORGLA01G0037500, ORGLA01G0037600, ORGLA01G0038000, ORGLA01G0038300, ORGLA01G0038500, ORGLA01G0038600,
ORGLA01G0038800, ORGLA01G0039100, ORGLA01G0039200, ORGLA01G0039300, ORGLA01G0039400, ORGLA01G0039500, ORGLA01G0039800, ORGLA01G0040100, ORGLA01G0040200, ORGLA01G0040400, ORGLA01G0040500, ORGLA01G0040600, ORGLA01G0040900, ORGLA01G0041000, ORGLA01G0041100, ORGLA01G0041300, ORGLA01G0041500, ORGLA01G0041900, ORGLA01G0042200, ORGLA01G0042300, ORGLA01G0042400, ORGLA01G0042500, ORGLA01G0042600, ORGLA01G0042900, ORGLA01G0043000,
ORGLA01G0043100, ORGLA01G0043500, ORGLA01G0043600, ORGLA01G0043700, ORGLA01G0043800, ORGLA01G0043900, ORGLA01G0044100, ORGLA01G0044300, ORGLA01G0044500, ORGLA01G0044600, ORGLA01G0044800, ORGLA01G0045200, ORGLA01G0045300, ORGLA01G0045400, ORGLA01G0045600, ORGLA01G0045700, ORGLA01G0045800, ORGLA01G0045900, ORGLA01G0046100, ORGLA01G0046200, ORGLA01G0046300, ORGLA01G0046400, ORGLA01G0046500, ORGLA01G0046700, ORGLA01G0046800,
ORGLA01G0046900, ORGLA01G0047100, ORGLA01G0047400, ORGLA01G0047600, ORGLA01G0047700, ORGLA01G0047800, ORGLA01G0048000, ORGLA01G0048300, ORGLA01G0048600, ORGLA01G0048700, ORGLA01G0048900, ORGLA01G0049000, ORGLA01G0049200, ORGLA01G0049300, ORGLA01G0049400, ORGLA01G0049700, ORGLA01G0049900, ORGLA01G0050000, ORGLA01G0050200, ORGLA01G0050600, ORGLA01G0050900, ORGLA01G0051000, ORGLA01G0051100, ORGLA01G0051200, ORGLA01G0051300,
ORGLA01G0051400, ORGLA01G0051500, ORGLA01G0051600, ORGLA01G0051700, ORGLA01G0051800, ORGLA01G0051900, ORGLA01G0052500, ORGLA01G0052600, ORGLA01G0052700, ORGLA01G0052800, ORGLA01G0052900, ORGLA01G0053000, ORGLA01G0053100, ORGLA01G0053200, ORGLA01G0053500, ORGLA01G0053800, ORGLA01G0053900, ORGLA01G0054100, ORGLA01G0054300, ORGLA01G0054400, ORGLA01G0054500, ORGLA01G0054900, ORGLA01G0055200, ORGLA01G0055300, ORGLA01G0055500,
ORGLA01G0055600, ORGLA01G0055700, ORGLA01G0055800, ORGLA01G0055900, ORGLA01G0056000, ORGLA01G0056100, ORGLA01G0056400, ORGLA01G0056600, ORGLA01G0056700, ORGLA01G0056900, ORGLA01G0057100, ORGLA01G0057200, ORGLA01G0057500, ORGLA01G0057800, ORGLA01G0057900, ORGLA01G0058000, ORGLA01G0058200, ORGLA01G0058300, ORGLA01G0058400, ORGLA01G0058500, ORGLA01G0058700, ORGLA01G0058800, ORGLA01G0059000, ORGLA01G0059100, ORGLA01G0059300,
ORGLA01G0059500, ORGLA01G0059600, ORGLA01G0059700, ORGLA01G0059900, ORGLA01G0060100, ORGLA01G0060200, ORGLA01G0060300, ORGLA01G0060400, ORGLA01G0060500, ORGLA01G0060700, ORGLA01G0060800, ORGLA01G0060900, ORGLA01G0061200, ORGLA01G0061300, ORGLA01G0061400, ORGLA01G0061600, ORGLA01G0061700, ORGLA01G0061800, ORGLA01G0061900, ORGLA01G0062200, ORGLA01G0062400, ORGLA01G0062500, ORGLA01G0062600, ORGLA01G0062700, ORGLA01G0062900,
ORGLA01G0063100, ORGLA01G0064000, ORGLA01G0064100, ORGLA01G0064400, ORGLA01G0064500, ORGLA01G0064900, ORGLA01G0065200, ORGLA01G0065300, ORGLA01G0065500, ORGLA01G0065600, ORGLA01G0065700, ORGLA01G0065800, ORGLA01G0066200, ORGLA01G0066600, ORGLA01G0066900, ORGLA01G0067100, ORGLA01G0067200, ORGLA01G0067300, ORGLA01G0067500, ORGLA01G0067600, ORGLA01G0067900, ORGLA01G0068000, ORGLA01G0068300, ORGLA01G0068400, ORGLA01G0068800,
ORGLA01G0068900, ORGLA01G0069200, ORGLA01G0069400, ORGLA01G0069500, ORGLA01G0069600, ORGLA01G0069700, ORGLA01G0069800, ORGLA01G0069900, ORGLA01G0070100, ORGLA01G0070200, ORGLA01G0070300, ORGLA01G0070400, ORGLA01G0070500, ORGLA01G0070900, ORGLA01G0071100, ORGLA01G0071200, ORGLA01G0071300, ORGLA01G0071500, ORGLA01G0071600, ORGLA01G0071700, ORGLA01G0071800, ORGLA01G0072300, ORGLA01G0072400, ORGLA01G0072500, ORGLA01G0072600,
ORGLA01G0072800, ORGLA01G0072900, ORGLA01G0073300, ORGLA01G0073400, ORGLA01G0073600, ORGLA01G0073700, ORGLA01G0073800, ORGLA01G0073900, ORGLA01G0074000, ORGLA01G0074100, ORGLA01G0074200, ORGLA01G0074300, ORGLA01G0074600, ORGLA01G0074700, ORGLA01G0075100, ORGLA01G0075200, ORGLA01G0075300, ORGLA01G0075400, ORGLA01G0075700, ORGLA01G0076000, ORGLA01G0076300, ORGLA01G0076500, ORGLA01G0076700, ORGLA01G0076800, ORGLA01G0076900,
ORGLA01G0077500, ORGLA01G0077600, ORGLA01G0077800, ORGLA01G0077900, ORGLA01G0078000, ORGLA01G0078100, ORGLA01G0078600, ORGLA01G0078700, ORGLA01G0078800, ORGLA01G0078900, ORGLA01G0079100, ORGLA01G0079200, ORGLA01G0079300, ORGLA01G0079400, ORGLA01G0079500, ORGLA01G0079800, ORGLA01G0080100, ORGLA01G0080200, ORGLA01G0080400, ORGLA01G0080500, ORGLA01G0080700, ORGLA01G0080800, ORGLA01G0080900, ORGLA01G0081200, ORGLA01G0081300,
ORGLA01G0081500, ORGLA01G0081700, ORGLA01G0081900, ORGLA01G0082000, ORGLA01G0082600, ORGLA01G0082700, ORGLA01G0082800, ORGLA01G0082900, ORGLA01G0083000, ORGLA01G0083500, ORGLA01G0083600, ORGLA01G0083700, ORGLA01G0083800, ORGLA01G0084000, ORGLA01G0084100, ORGLA01G0084300, ORGLA01G0085100, ORGLA01G0085600, ORGLA01G0085700, ORGLA01G0086000, ORGLA01G0086100, ORGLA01G0086200, ORGLA01G0086300, ORGLA01G0086500, ORGLA01G0086700,
ORGLA01G0086800, ORGLA01G0087000, ORGLA01G0087100, ORGLA01G0087200, ORGLA01G0087300, ORGLA01G0087400, ORGLA01G0087500, ORGLA01G0087600, ORGLA01G0087800, ORGLA01G0087900, ORGLA01G0088000, ORGLA01G0088100, ORGLA01G0088400, ORGLA01G0088500, ORGLA01G0088700, ORGLA01G0088800, ORGLA01G0088900, ORGLA01G0089000, ORGLA01G0089300, ORGLA01G0089600, ORGLA01G0089700, ORGLA01G0089900, ORGLA01G0090000, ORGLA01G0090100, ORGLA01G0090300

Regulon: ORGLA04G0165700 targets
